A KEGG organism pathway
Organism: Adhaeribacter radiodurans (Prokaryotes > Bacteria > Bacteroidota > Adhaeribacter)
The steps and any description are KEGG's general ones. This genome's genes are matched to them by orthology.

Reactions:
- Cholesterol => Cholest-4-en-3-one. Cholesterol + Oxygen <=> Cholest-4-en-3-one + Hydrogen peroxide (R01459, EC 1.1.3.6). Catalysed by cholesterol oxidase: HUW48_18470.
- 3-[(3aS,4S,5R,7aS)-5-Hydroxy-7a-methyl-1-oxooctahydro-1H-inden-4-yl]-3-oxopropanoyl-CoA => Acetyl-CoA + (3aS,4S,5R,7aS)-5-Hydroxy-7a-methyl-1-oxooctahydro-1H-indene-4-carboxyl-CoA. 3-[(3aS,4S,5R,7aS)-5-Hydroxy-7a-methyl-1-oxooctahydro-1H-inden-4-yl]-3-oxopropanoyl-CoA + CoA <=> (3aS,4S,5R,7aS)-5-Hydroxy-7a-methyl-1-oxooctahydro-1H-indene-4-carboxyl-CoA + Acetyl-CoA (R13479, EC 2.3.1.16). Catalysed by acetyl-CoA acyltransferase: HUW48_02785.
- 9-Carboxy-6-methyl-3,7-dioxononanoyl-CoA => Acetyl-CoA + 7-Carboxy-4-methyl-5-oxoheptanoyl-CoA. 9-Carboxy-6-methyl-3,7-dioxononanoyl-CoA + CoA <=> 7-Carboxy-4-methyl-5-oxoheptanoyl-CoA + Acetyl-CoA (R13483, EC 2.3.1.16). Catalysed by acetyl-CoA acyltransferase: HUW48_02785.
- 3,24-Dioxocholest-4-en-26-oyl-CoA => Propanoyl-CoA + 3-Oxochol-4-en-24-oyl-CoA. 3,24-Dioxocholest-4-en-26-oyl-CoA + CoA <=> 3-Oxochol-4-en-24-oyl-CoA + Propanoyl-CoA (R13467, EC 2.3.1.16). Catalysed by acetyl-CoA acyltransferase: HUW48_02785.
- 3,22-Dioxochol-4-en-24-oyl-CoA => Acetyl-CoA + 3-Oxopregnene-20-carboxyl-CoA. 3,22-Dioxochol-4-en-24-oyl-CoA + CoA <=> 3-Oxopregnene-20-carboxyl-CoA + Acetyl-CoA (R13471, EC 2.3.1.16). Catalysed by acetyl-CoA acyltransferase: HUW48_02785.

This pathway is Steroid degradation - Adhaeribacter radiodurans.
KEGG pathway add00984
Class: Metabolism > Xenobiotics biodegradation and metabolism
